Organism: Cucumis sativus L.
Source: MapMan bin assignment (PLAZA 5.0)

Genes assigned to this bin (1):
- CsaV3_2G025450

MapMan bin: Cell cycle organisation > mitosis and meiosis > meiotic recombination > meiotic initiation > homolog pairing factor (ASY1)
Identifier: 13.3.5.1.4
Parent bin: Cell cycle organisation > mitosis and meiosis > meiotic recombination > meiotic initiation
